L-leucine biosynthesis in Corchorus capsularis

Class: Amino-acid biosynthesis. Proteins placed by automatic annotation (unreviewed entries).

Sub-pathway: L-leucine from 3-methyl-2-oxobutanoate
Step 1 of 4: 2-isopropylmalate synthase (EC 2.3.3.13). Genes: CCACVL1_09202 (A0A1R3IXC0)
  3-methyl-2-oxobutanoate + acetyl-CoA + H2O = (2S)-2-isopropylmalate + CoA + H(+) [RHEA:21524]
Step 3 of 4: 3-isopropylmalate dehydrogenase (EC 1.1.1.85). Genes: CCACVL1_20120 (A0A1R3HCS7)
  (2R,3S)-3-isopropylmalate + NAD(+) = 4-methyl-2-oxopentanoate + CO2 + NADH [RHEA:32271]

Not placed at a step:
Other members. Genes: CCACVL1_02544 (A0A1R3K7T9)
